EMBL GEMs Oceanivirga salmonicida AVG 2115: Oxidative Phosphorylation
Organism: Oceanivirga salmonicida AVG 2115
3 reactions and 3 genes.
The model file names no subsystems; reactions are grouped by the subsystem or pathway that their identifiers have in BiGG, VMH, KEGG or MetaCyc, so a group may be only a fragment of its pathway.

1. Calcium transport via ABC system, EC 3.6.3.8
   ATP [cytosol] + H2O [cytosol] + Calcium [extracellular space] -> ADP [cytosol] + Calcium [cytosol] + H+ [cytosol] + Phosphate [cytosol]
   Genes: WP_067141602.1

2. D-lactate dehydrogenase
   D-Lactate + Ubiquinone-8 -> Pyruvate + Ubiquinol-8  (cytosol)

3. Thioredoxin reductase (NADPH), EC 1.8.1.9
   H+ + NADPH + Oxidized thioredoxin -> NADP+ + Reduced thioredoxin  (cytosol)
   Genes: WP_067139281.1 or WP_067140221.1

Genes: WP_067141602.1, WP_067139281.1, WP_067140221.1